Cellular respiration > oxidative phosphorylation > ATP synthase complex > membrane MF0 subcomplex > subunit a
Cyanidioschyzon merolae, MapMan bin assignment (Mercator4 X4, Ensembl Plants 39)

Identifier: 2.4.6.1.1
Parent bin: Cellular respiration > oxidative phosphorylation > ATP synthase complex > membrane MF0 subcomplex

Genes assigned to this bin (1):
- atp6
